A KEGG organism pathway
Organism: Fictibacillus enclensis (Prokaryotes > Bacteria > Bacilli > Fictibacillus)
Derived from the reference map by orthology, which does not show that the pathway is active here.
Only part of this genome's gene assignments is listed here.

Reaction sequence 1 (genes listed for only part of it):
1. UMP <=> UDP. ATP + UMP <=> ADP + UDP (R00158, EC 2.7.4.22). Catalysed by uridylate kinase: pyrH (QNH15_11245).
2. UDP <=> UTP. ATP + UDP <=> ADP + UTP (R00156, EC 2.7.4.6). Catalysed by nucleoside-diphosphate kinase: ndk (QNH15_14345).
3. UTP => CTP. Reaction R00571 or R00573.
4. CTP <=> CDP. ATP + CDP <=> ADP + CTP (R00570, EC 2.7.4.6). Catalysed by nucleoside-diphosphate kinase: ndk.

Further reactions:
Uracil <=> 5,6-Dihydrouracil. 5,6-Dihydrouracil + NAD+ <=> Uracil + NADH + H+ (R00977, EC 1.3.1.1). Catalysed by dihydropyrimidine dehydrogenase (NAD+) subunit PreA: preA (QNH15_13805).
5,6-Dihydrouracil <=> 3-Ureidopropionate. 5,6-Dihydrouracil + H2O <=> 3-Ureidopropionate (R02269, EC 3.5.2.2). Catalysed by dihydropyrimidinase: allB (QNH15_08855), hydA (QNH15_13800).
Thymine <=> (R)-5,6-Dihydrothymine. (R)-5,6-Dihydrothymine + NAD+ <=> Thymine + NADH + H+ (R11026, EC 1.3.1.1). Catalysed by dihydropyrimidine dehydrogenase (NAD+) subunit PreA: preA.
(R)-5,6-Dihydrothymine <=> (R)-3-Ureidoisobutyrate. (R)-5,6-Dihydrothymine + H2O <=> (R)-3-Ureidoisobutyrate (R03055, EC 3.5.2.2). Catalysed by dihydropyrimidinase: allB, hydA.
L-Glutamine => Carbamoyl phosphate. 2 ATP + L-Glutamine + HCO3- + H2O <=> 2 ADP + Orthophosphate + L-Glutamate + Carbamoyl phosphate (R00575, EC 6.3.5.5). Catalysed by carbamoyl-phosphate synthase small subunit: QNH15_10785.
Orotate + 5-Phospho-alpha-D-ribose 1-diphosphate <=> Orotidine 5'-phosphate. Orotidine 5'-phosphate + Diphosphate <=> Orotate + 5-Phospho-alpha-D-ribose 1-diphosphate (R01870, EC 2.4.2.10). Catalysed by orotate phosphoribosyltransferase: pyrE (QNH15_10810).
Orotidine 5'-phosphate => UMP. Orotidine 5'-phosphate <=> UMP + CO2 (R00965, EC 4.1.1.23). Catalysed by orotidine-5'-phosphate decarboxylase: pyrF (QNH15_10805).
dUDP <=> dUTP. ATP + dUDP <=> ADP + dUTP (R02331, EC 2.7.4.6). Catalysed by nucleoside-diphosphate kinase: ndk.
dTMP => dTDP. ATP + dTMP <=> ADP + dTDP (R02094, EC 2.7.4.9). Catalysed by dTMP kinase: tmk (QNH15_00170).
dTDP <=> dTTP. ATP + dTDP <=> ADP + dTTP (R02093, EC 2.7.4.6). Catalysed by nucleoside-diphosphate kinase: ndk.
Uracil => UMP. UMP + Diphosphate <=> Uracil + 5-Phospho-alpha-D-ribose 1-diphosphate (R00966, EC 2.4.2.9). Catalysed by uracil phosphoribosyltransferase: upp (QNH15_25065); pyrimidine operon attenuation protein / uracil phosphoribosyltransferase: pyrR (QNH15_10765).
Uridine => UMP. ATP + Uridine <=> ADP + UMP (R00964, EC 2.7.1.48). Catalysed by uridine kinase: udk (QNH15_16645).
Uridine => UMP. UTP + Uridine <=> UDP + UMP (R00967). Catalysed by uridine kinase: udk.
Uridine => UMP. GTP + Uridine <=> GDP + UMP (R00968, EC 2.7.1.48). Catalysed by uridine kinase: udk.
Uridine => UMP. ITP + Uridine <=> IDP + UMP (R00970). Catalysed by uridine kinase: udk.
Uridine => UMP. dGTP + Uridine <=> dGDP + UMP (R01880). Catalysed by uridine kinase: udk.
Uridine => UMP. dTTP + Uridine <=> dTDP + UMP (R02097). Catalysed by uridine kinase: udk.
Uridine => UMP. dCTP + Uridine <=> dCDP + UMP (R02327). Catalysed by uridine kinase: udk.
Uridine => UMP. dUTP + Uridine <=> dUDP + UMP (R02332). Catalysed by uridine kinase: udk.
dUMP => dUDP. ATP + dUMP <=> ADP + dUDP (R02098, EC 2.7.4.9). Catalysed by dTMP kinase: tmk.
Deoxyuridine => dUMP. ATP + Deoxyuridine <=> ADP + dUMP (R02099, EC 2.7.1.21). Catalysed by thymidine kinase: QNH15_25210.
Thymidine => dTMP. ATP + Thymidine <=> ADP + dTMP (R01567, EC 2.7.1.21). Catalysed by thymidine kinase: QNH15_25210.
Cytidine => CMP. ATP + Cytidine <=> ADP + CMP (R00513, EC 2.7.1.48). Catalysed by uridine kinase: udk.
Cytidine => CMP. UTP + Cytidine <=> UDP + CMP (R00516). Catalysed by uridine kinase: udk.
CMP <=> CDP. ATP + CMP <=> ADP + CDP (R00512, EC 2.7.4.25). Catalysed by CMP/dCMP kinase: cmk (QNH15_14445).
dCDP <=> dCTP. ATP + dCDP <=> ADP + dCTP (R02326, EC 2.7.4.6). Catalysed by nucleoside-diphosphate kinase: ndk.
dCMP => dUMP. dCMP + H2O <=> dUMP + Ammonia (R01663, EC 3.5.4.12). Catalysed by dCMP deaminase: QNH15_15715.
dCMP <=> dCDP. ATP + dCMP <=> ADP + dCDP (R01665, EC 2.7.4.25). Catalysed by CMP/dCMP kinase: cmk.
2'-Deoxy-5-hydroxymethylcytidine-5'-diphosphate => 2'-Deoxy-5-hydroxymethylcytidine-5'-triphosphate. 2'-Deoxy-5-hydroxymethylcytidine-5'-diphosphate + ATP <=> 2'-Deoxy-5-hydroxymethylcytidine-5'-triphosphate + ADP (R00139, EC 2.7.4.6). Catalysed by nucleoside-diphosphate kinase: ndk.
Deoxycytidine => Deoxyuridine. Deoxycytidine + H2O <=> Deoxyuridine + Ammonia (R02485, EC 3.5.4.5). Catalysed by cytidine deaminase: QNH15_15575.
Cytidine => CMP. GTP + Cytidine <=> GDP + CMP (R00517, EC 2.7.1.48). Catalysed by uridine kinase: udk.
Cytidine => CMP. dATP + Cytidine <=> dADP + CMP (R01548). Catalysed by uridine kinase: udk.
Cytidine => Uridine. Cytidine + H2O <=> Uridine + Ammonia (R01878, EC 3.5.4.5). Catalysed by cytidine deaminase: QNH15_15575.
Cytidine => CMP. dGTP + Cytidine <=> dGDP + CMP (R02091). Catalysed by uridine kinase: udk.
Cytidine => CMP. dCTP + Cytidine <=> dCDP + CMP (R02371). Catalysed by uridine kinase: udk.
Cytidine => CMP. dUTP + Cytidine <=> dUDP + CMP (R02372). Catalysed by uridine kinase: udk.

Name of this pathway: Pyrimidine metabolism - Fictibacillus enclensis
KEGG pathway fec00240
Class: Metabolism > Nucleotide metabolism
